L-asparagine biosynthesis in Orthonyx spaldingii

Class: Amino-acid biosynthesis. Proteins placed by automatic annotation (unreviewed entries).

Sub-pathway: L-asparagine from L-aspartate (L-Gln route)
Step 1 of 1: asparagine synthase (glutamine-hydrolyzing) (EC 6.3.5.4). Genes: Asns (ORTSPA_R05524, A0A7K8H323)
  L-aspartate + L-glutamine + ATP + H2O = L-asparagine + L-glutamate + AMP + diphosphate + H(+) [RHEA:12228]
